# Cell cycle organisation > DNA replication > maturation > auxiliary factor (JHS1/DNA2)

Organism: Setaria italica
Source: MapMan bin assignment (PLAZA 5.0)

Genes assigned to this bin (1):
- Seita.7G216400

Identifier: 13.2.4.4
Parent bin: Cell cycle organisation > DNA replication > maturation
